DNA replication in Actinomadura kijaniata

Class: Genetic information processing. Proteins placed by automatic annotation (unreviewed entries).

Member: ribonucleoside-diphosphate reductase (EC 1.17.4.1). Genes: HNR61_002419 (A0A7W3LMC9), HNR61_002420 (A0A7W3LMJ5)
  a 2'-deoxyribonucleoside 5'-diphosphate + [thioredoxin]-disulfide + H2O = a ribonucleoside 5'-diphosphate + [thioredoxin]-dithiol [RHEA:23252]
